Organism: Nitrospina watsonii 347, genome GCF_946900835.1 (Other_Bacteria); 5 of 9 orthologous groups of one pathway present.

- FolE, GTP cyclohydrolase I (COG0302; EC 3.5.4.16): QML71_RS05640 (WP_282010934.1, 187 aa)
- NIF3, GTP cyclohydrolase II (COG0327; EC 3.5.4.16): QML71_RS02485 (WP_282010320.1, 249 aa)
- FolK, 7,8-dihydro-6-hydroxymethylpterin-pyrophosphokinase (COG0801; EC 2.7.6.3): QML71_RS08415 (WP_282011480.1, 165 aa)
- FolP, Dihydropteroate synthase (COG0294; EC 2.5.1.15): QML71_RS07560 (WP_282011313.1, 273 aa)
- FolC, Folylpolyglutamate synthase/Dihydrofolate synthase (COG0285; EC 6.3.2.12;EC 6.3.2.17): QML71_RS08695 (WP_282011533.1, 428 aa)
Not found in this genome: FolE2 (COG1469), PhoA (COG1785), FolB (COG1539), FolA (COG0262)

Pathway or system: Folate biosynthesis.
